Protein biosynthesis > organelle machinery > mitochondrial ribosome biogenesis > large ribosomal subunit proteome > component uL18m
Lotus japonicus, MapMan bin assignment (MapMan store resource 543)

Identifier: 17.6.1.2.16
Parent bin: Protein biosynthesis > organelle machinery > mitochondrial ribosome biogenesis > large ribosomal subunit proteome

Genes assigned to this bin (3):
- lotjagi1g1v0007400
- lotjagi2g1v0191300
- lotjagi3g1v0435100
